L-proline biosynthesis in Sorangium cellulosum So ce56

Class: Amino-acid biosynthesis. Proteins placed by automatic annotation (unreviewed entries).

Sub-pathway: L-glutamate 5-semialdehyde from L-glutamate
Step 1 of 2: glutamate 5-kinase (EC 2.7.2.11). Genes: proB (sce8333, A9FT85)
  L-glutamate + ATP = L-glutamyl 5-phosphate + ADP [RHEA:14877]

Sub-pathway: L-proline from L-glutamate 5-semialdehyde
Step 1 of 1: pyrroline-5-carboxylate reductase (EC 1.5.1.2). Genes: proC (sce5868, A9G8S3)
  L-proline + NADP(+) = (S)-1-pyrroline-5-carboxylate + NADPH + 2 H(+) [RHEA:14109]
  L-proline + NAD(+) = (S)-1-pyrroline-5-carboxylate + NADH + 2 H(+) [RHEA:14105]
